Urea cycle in Erpetoichthys calabaricus

Class: Nitrogen metabolism. Proteins placed by automatic annotation (unreviewed entries).

Sub-pathway: (N(omega)-L-arginino)succinate from L-aspartate and L-citrulline
Step 1 of 1: argininosuccinate synthase (EC 6.3.4.5). Genes: ASS1 (A0A8C4STC6)
  L-citrulline + L-aspartate + ATP = 2-(N(omega)-L-arginino)succinate + AMP + diphosphate + H(+) [RHEA:10932]

Sub-pathway: L-ornithine and urea from L-arginine
Step 1 of 1: arginase (EC 3.5.3.1). Genes: ARG1 (A0A8C4T777), ARG2 (A0A8C4TAN6)
  L-arginine + H2O = urea + L-ornithine [RHEA:20569]

Not placed at a step:
Other members. Genes: OTC (A0A8C4RER8)
